Target: Zcchc8
Organism: Rattus norvegicus (translated from human by orthology)
Evidence: text mining, prediction, high-throughput screens or automatic expansion of pathway diagrams; not curated as such by hand
Identifier: D3ZUL8

Text-mined or predicted regulation:
- Phosphorylation at Thr275 by Cdk7 [PhosphoNetworks]
- Phosphorylation at Ser283 by Cdk7 [PhosphoNetworks]